Glycerophospholipid metabolism in Faecalicatena contorta

Class: Membrane lipid metabolism. Proteins placed by automatic annotation (unreviewed entries).

Member: glycerol-3-phosphate dehydrogenase [NAD(P)(+)] (EC 1.1.1.94); glycerol-3-phosphate dehydrogenase (NAD(+)) (EC 1.1.1.8). Genes: gpsA (SAMN05216529_101140, A0A316A307)
  sn-glycerol 3-phosphate + NAD(+) = dihydroxyacetone phosphate + NADH + H(+) [RHEA:11092]
  sn-glycerol 3-phosphate + NADP(+) = dihydroxyacetone phosphate + NADPH + H(+) [RHEA:11096]
